EMBL GEMs Gayadomonas joobiniege G7: Pyruvate metabolism
Organism: Gayadomonas joobiniege G7
11 reactions and 10 genes.
The model file names no subsystems; reactions are grouped by the subsystem or pathway that their identifiers have in BiGG, VMH, KEGG or MetaCyc, so a group may be only a fragment of its pathway.

reaction | equation | compartment | EC | gene rule | PMID
Acetate kinase | Acetate + ATP ⇌ Acetyl phosphate + ADP | cytosol | 2.7.2.15 | WP_017444518.1 or WP_017444955.1 | -
Phosphotransacetylase | Acetyl-CoA + Phosphate ⇌ Acetyl phosphate + CoA | cytosol | 2.3.1.8 | WP_017444956.1 | -
Acetyl-CoA synthetase | Acetate + ATP + CoA → Acetyl-CoA + AMP + Diphosphate | cytosol | 6.2.1.1 | WP_017444981.1 | -
Alcohol dehydrogenase (ethanol) | Ethanol + NAD+ ⇌ Acetaldehyde + H+ + NADH | cytosol | 1.1.1.71 | WP_017444851.1 | -
Aldose reductase (acetol) | Acetol + H+ + NADPH → (S)-Propane-1,2-diol + NADP+ | cytosol | - | - | -
Lactate racemase | L-Lactate ⇌ D-Lactate | cytosol | 5.1.2.1 | - | -
D-lactate dehydrogenase | D-Lactate + NAD+ ⇌ H+ + NADH + Pyruvate | cytosol | 1.1.1.28 | WP_017445251.1 | -
Pyruvate synthase | CoA + 2 Flavodoxin semi oxidized + Pyruvate → Acetyl-CoA + CO2 + 2 Flavodoxin reduced + H+ | cytosol | - | - | -
D-Lactaldehyde NAD+ oxidoreductase (glutathione-formylating) | Reduced glutathione + D-Lactaldehyde + NAD+ ⇌ H+ + (R)-S-Lactoylglutathione + NADH | cytosol | - | WP_040459398.1 | -
Sodium transport out via ABC system | ATP [cytosol] + H2O [cytosol] + Sodium [cytosol] → ADP [cytosol] + H+ [cytosol] + Phosphate [cytosol] + Sodium [extracellular space] | several | 3.6.3.15, 3.6.3.7 | WP_017445081.1 and WP_017445082.1 | -
Oxaloacetate decarboxylase | H+ + Oxaloacetate → CO2 + Pyruvate | cytosol | 4.1.1.3 | WP_017445283.1 | -

Genes: WP_017444518.1, WP_017444955.1, WP_017444981.1, WP_017444851.1, WP_040459398.1, WP_017445251.1, WP_017445081.1, WP_017445082.1, WP_017445283.1, WP_017444956.1